Organism: Solanum tuberosum
Source: MapMan bin assignment (PLAZA 5.0)

Genes assigned to this bin (1):
- LOC102600011 (calcium sensing receptor, chloroplastic)

MapMan bin: External stimuli response > drought > stomatal closure signalling > calcium sensor (CAS)
Identifier: 26.5.1.2
Parent bin: External stimuli response > drought > stomatal closure signalling
